Organism: Rattus norvegicus (translated from human by orthology)
Modification: phosphorylation
Evidence: text mining, prediction, high-throughput screens or automatic expansion of pathway diagrams; not curated as such by hand; the effect may be indirect

Proteins and sites reported downstream:
Snca: Ser129 [NCI-PID]

Upstream protein: Uchl1
Protein name: Ubiquitin carboxyl-terminal hydrolase isozyme L1